# Peroxisome - Kitasatospora setae
KEGG pathway ksk04146
Organism: Kitasatospora setae (Prokaryotes > Bacteria > Actinomycetota > Kitasatospora)
Genes are placed on KEGG's reference pathway by orthology. The organism may not use every step.
Class: Cellular Processes > Transport and catabolism

Genes
KSE_18920: putative alpha-methylacyl-CoA racemase [K01796; EC 5.1.99.4]
KSE_12570: putative acyl-CoA oxidase [K00232; EC 1.3.3.6]
KSE_58080: putative acyl-CoA oxidase [K00232; EC 1.3.3.6]
KSE_73310: hypothetical protein [K00232; EC 1.3.3.6]
fadD3 (KSE_17190): putative long-chain fatty-acid--CoA ligase [K01897; EC 6.2.1.3]
fadD1 (KSE_21700): putative long-chain fatty-acid--CoA ligase [K01897; EC 6.2.1.3]
fadD4 (KSE_25760): putative long-chain fatty-acid--CoA ligase [K01897; EC 6.2.1.3]
fadD2 (KSE_62790): putative long-chain fatty-acid--CoA ligase [K01897; EC 6.2.1.3]
bfmM (KSE_73410): acyl-CoA ligase [K01897; EC 6.2.1.3]
KSE_48930: putative hydrolase [K03426; EC 3.6.1.22]
icd (KSE_09990): putative NADP(+)-dependent isocitrate dehydrogenase [K00031; EC 1.1.1.42]
hmgL (KSE_26840): putative hydroxymethylglutaryl-CoA lyase [K01640; EC 4.1.3.4]
katE (KSE_05800): putative catalase HPII [K03781; EC 1.11.1.6]
katA (KSE_18160): putative catalase [K03781; EC 1.11.1.6]
KSE_63470: putative catalase [K03781; EC 1.11.1.6]
KSE_26470: hypothetical protein [K04565; EC 1.15.1.1]
sodF (KSE_35460): putative superoxide dismutase [K04564; EC 1.15.1.1]
